Vesicle trafficking > anterograde trafficking > protein cargo receptor activities > P24 GPI-anchor protein cargo receptor complex
Physcomitrium patens, MapMan bin assignment (MapMan store resource 542)

Identifier: 22.1.2.1
Parent bin: Vesicle trafficking > anterograde trafficking > protein cargo receptor activities
Child terms with annotated genes: Vesicle trafficking > anterograde trafficking > protein cargo receptor activities > P24 GPI-anchor protein cargo receptor complex > component p24-beta (6); Vesicle trafficking > anterograde trafficking > protein cargo receptor activities > P24 GPI-anchor protein cargo receptor complex > component p24-delta (2)

Vesicle trafficking > anterograde trafficking > protein cargo receptor activities > P24 GPI-anchor protein cargo receptor complex > component p24-beta (6):
pp3c8_13480v3.1, pp3c25_5770v3.1, pp3c21_13400v3.1, pp3c2_2860v3.1, pp3c3_12320v3.1, pp3c6_9280v3.1

Vesicle trafficking > anterograde trafficking > protein cargo receptor activities > P24 GPI-anchor protein cargo receptor complex > component p24-delta (2):
pp3c9_17580v3.1, pp3c9_20360v3.1
